L-isoleucine biosynthesis in Calorimonas adulescens

Class: Amino-acid biosynthesis. Proteins placed by automatic annotation (unreviewed entries).

Sub-pathway: 2-oxobutanoate from L-threonine
Step 1 of 1: threonine ammonia-lyase (EC 4.3.1.19). Genes: FWJ32_09600 (A0A5D8QD10)
  L-threonine = 2-oxobutanoate + NH4(+) [RHEA:22108]

Sub-pathway: L-isoleucine from 2-oxobutanoate
Step 3 of 4: dihydroxy-acid dehydratase (EC 4.2.1.9). Genes: ilvD (FWJ32_04070, A0A5D8QE44)
  (2R)-2,3-dihydroxy-3-methylbutanoate = 3-methyl-2-oxobutanoate + H2O [RHEA:24809]
  (2R,3R)-2,3-dihydroxy-3-methylpentanoate = (S)-3-methyl-2-oxopentanoate + H2O [RHEA:27694]
Step 4 of 4: branched-chain-amino-acid transaminase (EC 2.6.1.42). Genes: ilvE (FWJ32_07535, A0A5D8QBC9)
  L-valine + 2-oxoglutarate = 3-methyl-2-oxobutanoate + L-glutamate [RHEA:24813]
  L-isoleucine + 2-oxoglutarate = (S)-3-methyl-2-oxopentanoate + L-glutamate [RHEA:24801]
  L-leucine + 2-oxoglutarate = 4-methyl-2-oxopentanoate + L-glutamate [RHEA:18321]
